Proline degradation in Thermomonas brevis KACC 16975

Genome GCF_014395425.1 (Gammaproteobacteria); 2 of 2 orthologous groups present.

- AdhE, Succinate-semialdehyde dehydrogenase (COG1012; EC 1.2.1.16): H9L17_RS01795 (WP_187570676.1, 474 aa), H9L17_RS02660 (WP_187570834.1, 510 aa), H9L17_RS07415 (WP_187571685.1, 470 aa), H9L17_RS07620 (WP_187571721.1, 525 aa), H9L17_RS08110 (WP_187568981.1, 486 aa), H9L17_RS15065 (WP_187571994.1, 504 aa)
  (1) succinate semialdehyde + NADP(+) + H2O = succinate + NADPH + 2 H(+). (2) succinate semialdehyde + NAD(+) + H2O = succinate + NADH + 2 H(+)
- PutA, Proline dehydrogenase (COG0506; EC 1.5.5.2): H9L17_RS11055 (WP_187569499.1, 1071 aa)
  L-proline + a quinone = (S)-1-pyrroline-5-carboxylate + a quinol + H(+)
